Regulon: Tp1g13090 targets
Species: Thellungiella parvula
Database: PlantRegMap
Method: promoter motif matches that lie in conserved elements or pass the FunTFBS conservation filter

Targets with a functional binding site (FunTFBS) (3):
Tp6g40020, Tp6g00910, Tp7g29590

Targets with a motif in a conserved element (16):
Tp1g07570, Tp5g04570, Tp3g07180, Tp1g27490, Tp5g04560, Tp7g14640, Tp6g36550, Tp7g00010, Tp6g03980, Tp3g02010, Tp5g12480, Tp5g29990, Tp5g05660, Tp1g21790, Tp6g15390, Tp2g29980
